Protein biosynthesis > ribosome biogenesis > large ribosomal subunit (LSU) > LSU proteome > component RPL30
Beta vulgaris, MapMan bin assignment (PLAZA 5.0)

Identifier: 17.1.2.1.31
Parent bin: Protein biosynthesis > ribosome biogenesis > large ribosomal subunit (LSU) > LSU proteome

Genes assigned to this bin (1):
- EL10Ac7g16219
